Tetrahydrofolate biosynthesis in Dacryopinax primogenitus

Class: Cofactor biosynthesis. Proteins placed by automatic annotation (unreviewed entries).

Sub-pathway: 4-aminobenzoate from chorismate
Step 1 of 2: aminodeoxychorismate synthase (EC 2.6.1.85). Genes: DACRYDRAFT_24078 (M5FSQ7)
  chorismate + L-glutamine = 4-amino-4-deoxychorismate + L-glutamate [RHEA:11672]

Sub-pathway: 7,8-dihydrofolate from 2-amino-4-hydroxy-6-hydroxymethyl-7,8-dihydropteridine diphosphate and 4-aminobenzoate
Step 1 of 2: dihydropteroate synthase (EC 2.5.1.15); 2-amino-4-hydroxy-6-hydroxymethyldihydropteridine diphosphokinase (EC 2.7.6.3); dihydroneopterin aldolase (EC 4.1.2.25). Genes: DACRYDRAFT_79885 (M5GBE0)
  (7,8-dihydropterin-6-yl)methyl diphosphate + 4-aminobenzoate = 7,8-dihydropteroate + diphosphate [RHEA:19949]
  6-hydroxymethyl-7,8-dihydropterin + ATP = (7,8-dihydropterin-6-yl)methyl diphosphate + AMP + H(+) [RHEA:11412]
  7,8-dihydroneopterin = 6-hydroxymethyl-7,8-dihydropterin + glycolaldehyde [RHEA:10540]
